EMBL GEMs Brevibacterium linens SMQ 1335: Amino Acid Metabolism
Organism: Brevibacterium linens SMQ 1335
3 reactions and 5 genes.
The model file names no subsystems; reactions are grouped by the subsystem or pathway that their identifiers have in BiGG, VMH, KEGG or MetaCyc, so a group may be only a fragment of its pathway.

reaction | equation | compartment | EC | gene rule | PMID
L-alanine dehydrogenase | L-Alanine + H2O + NAD+ -> H+ + NADH + Ammonium + Pyruvate | cytosol | 1.4.1.1 | WP_009885209.1 or WP_083248711.1 | -
PUTA3 | L-Glutamate 5-semialdehyde + H2O + NAD+ -> L-Glutamate + 2 H+ + NADH | cytosol | 1.2.1.88 | WP_069601275.1 | -
Ornithine transacetylase | N2-Acetyl-L-ornithine + L-Glutamate <-> N-Acetyl-L-glutamate + Ornithine | cytosol | 2.3.1.35 | WP_009882081.1 or WP_069600356.1 | -